L-phenylalanine biosynthesis in Penicillium freii

Class: Amino-acid biosynthesis. Proteins placed by automatic annotation (unreviewed entries).

Sub-pathway: phenylpyruvate from prephenate
Step 1 of 1: prephenate dehydratase (EC 4.2.1.51). Genes: ACN42_g4285 (A0A101MLL9)
  prephenate + H(+) = 3-phenylpyruvate + CO2 + H2O [RHEA:21648]
